One subsystem of EMBL GEMs Rhodococcus coprophilus NBRC 100603, a genome-scale metabolic model of Rhodococcus coprophilus NBRC 100603: 97 reactions and 61 genes.
The model file names no subsystems; reactions are grouped by the subsystem or pathway that their identifiers have in BiGG, VMH, KEGG or MetaCyc, so a group may be only a fragment of its pathway.

reaction | equation | compartment | EC | gene rule | PMID
Adenylate kinase | AMP + ATP ⇌ 2 ADP | cytosol | 2.7.4.3 | WP_072699595.1 | -
Adentylate kinase (GTP) | AMP + GTP ⇌ ADP + GDP | cytosol | 2.7.4.4 | WP_072699595.1 | -
Adenylate cyclase | ATP → CAMP + Diphosphate | cytosol | 4.6.1.1 | WP_072698918.1 or WP_072701184.1 or WP_084722575.1 | -
3',5'-cyclic-nucleotide phosphodiesterase | CAMP + H2O → AMP + H+ | cytosol | 3.1.4.53 | - | -
Ap4A synthetase | 2 ATP + H+ → P1,P4-Bis(5'-adenosyl) tetraphosphate + Diphosphate | cytosol | 2.7.7 | WP_072702591.1 | -
Ap4A hydrolase | P1,P4-Bis(5'-adenosyl) tetraphosphate + H2O → 2 ADP + 2 H+ | cytosol | 3.6.1.41 | WP_072698447.1 | -
ATP amine hydrolysis (spontaneous) | ATP + H+ + H2O → ITP + Ammonium | cytosol | 3.5.4.18 | none (spontaneous) | -
Adentylate kinase (ITP) | AMP + ITP ⇌ ADP + IDP | cytosol | - | WP_072699595.1 | -
Nucleoside-triphosphatase (ITP) | H2O + ITP → H+ + IDP + Phosphate | cytosol | 3.6.1.5 | WP_072699432.1 | -
Nucleoside triphosphate pyrophosphorylase (itp) | H2O + ITP → H+ + IMP + Diphosphate | cytosol | 3.6.1.8 | WP_072698745.1 | -
5'-nucleotidase (IMP) | H2O + IMP → Inosine + Phosphate | cytosol | 3.1.3.5 | WP_072704155.1 | -
Inosine hydrolase | H2O + Inosine → Hypoxanthine + D-Ribose | cytosol | 3.2.2.8 | WP_072700712.1 | -
Hypoxanthine dehydrogenase | H2O + Hypoxanthine + NAD+ → H+ + NADH + Xanthine | cytosol | 1.17.1.4 | WP_072700874.1 | -
Purine-nucleoside phosphorylase (Xanthosine) | Phosphate + Xanthosine ⇌ Alpha-D-Ribose 1-phosphate + Xanthine | cytosol | 2.4.2.1 | WP_072699505.1 | -
Purine-nucleoside phosphorylase (Adenosine) | Adenosine + Phosphate ⇌ Adenine + Alpha-D-Ribose 1-phosphate | cytosol | 2.4.2.1 | WP_072699505.1 | -
Adenine deaminase | Adenine + H+ + H2O → Hypoxanthine + Ammonium | cytosol | 3.5.4.2 | WP_072703486.1 | -
Hypoxanthine phosphoribosyltransferase (Hypoxanthine) | Hypoxanthine + 5-Phospho-alpha-D-ribose 1-diphosphate → IMP + Diphosphate | cytosol | 2.4.2.8 | WP_072702632.1 | -
Purine-nucleoside phosphorylase (Inosine) | Inosine + Phosphate ⇌ Hypoxanthine + Alpha-D-Ribose 1-phosphate | cytosol | 2.4.2.15 | WP_072699505.1 | -
Purine-nucleoside phosphorylase (Deoxyinosine) | Deoxyinosine + Phosphate ⇌ 2-Deoxy-D-ribose 1-phosphate + Hypoxanthine | cytosol | 2.4.2.4 | WP_072699505.1 | -
Purine-nucleoside phosphorylase (Deoxyadenosine) | Deoxyadenosine + Phosphate ⇌ 2-Deoxy-D-ribose 1-phosphate + Adenine | cytosol | 2.4.2.1 | WP_072699505.1 | -
Purine-nucleoside phosphorylase (Deoxyguanosine) | Deoxyguanosine + Phosphate ⇌ 2-Deoxy-D-ribose 1-phosphate + Guanine | cytosol | 2.4.2.4 | WP_072699505.1 | -
Thymidine phosphorylase | Phosphate + Thymidine ⇌ 2-Deoxy-D-ribose 1-phosphate + Thymine | cytosol | 2.4.2.4 | WP_072699512.1 | -
Guanine deaminase | Guanine + H+ + H2O → Ammonium + Xanthine | cytosol | 3.5.4.3 | WP_072700895.1 | -
Xanthine dehydrogenase | H2O + NAD+ + Xanthine → H+ + NADH + Urate | cytosol | 1.17.1.4 | WP_072700874.1 or WP_084722547.1 | -
Purine-nucleoside phosphorylase (Guanosine) | Guanosine + Phosphate ⇌ Guanine + Alpha-D-Ribose 1-phosphate | cytosol | 2.4.2.15 | WP_072699505.1 | -
Adenine phosphoribosyltransferase | Adenine + 5-Phospho-alpha-D-ribose 1-diphosphate → AMP + Diphosphate | cytosol | 2.4.2.8 | WP_072698430.1 | -
Cytosine deaminase | Cytosine + H+ + H2O → Ammonium + Uracil | cytosol | 3.5.4.1 | WP_072705124.1 or WP_084722703.1 | -
Pyrimidine oxygenase | H+ + NADH + O2 + Uracil → NAD+ + Ureidoacrylate peracid | cytosol | - | WP_072701417.1 and WP_072701693.1 | -
Peroxyureidoacrylate hydrolase | H2O + Ureidoacrylate peracid → Carbamate + H+ + Peroxyaminoacrylate | cytosol | 3.5.1.110 | WP_072704984.1 | -
Carbamate deaminase | Carbamate + 2 H+ → CO2 + Ammonium | cytosol | 4.2.1.104 | none (spontaneous) | -
Peroxyaminoacrylate reductase | NADH + Peroxyaminoacrylate → 3-Aminoacrylate + H2O + NAD+ | cytosol | - | - | -
3-aminoacrylate hydrolase | 3-Aminoacrylate + H+ + H2O → Malonate semialdehyde + Ammonium | cytosol | 3.5.1.- | WP_072702143.1 or WP_072704208.1 | -
Uracil phosphoribosyltransferase | 5-Phospho-alpha-D-ribose 1-diphosphate + Uracil → Diphosphate + UMP | cytosol | 2.4.2.9 | WP_072698369.1 or WP_072699507.1 | -
5'-nucleotidase (UMP) | H2O + UMP → Phosphate + Uridine | cytosol | 3.1.3.5 | WP_072698455.1 or WP_072704155.1 | -
Uridine kinase (GTP:Uridine) | GTP + Uridine → GDP + H+ + UMP | cytosol | 2.7.1.48 | - | -
UMP kinase | ATP + UMP ⇌ ADP + UDP | cytosol | 2.7.4.4 | WP_072698616.1 or WP_072698767.1 | -
Cytidylate kinase (CMP) | ATP + CMP ⇌ ADP + CDP | cytosol | 2.7.4.25 | WP_072698767.1 | -
Nucleoside-diphosphate kinase (ATP:CDP) | ATP + CDP ⇌ ADP + CTP | cytosol | 2.7.4.6 | WP_072698895.1 | -
Nucleoside-triphosphatase (CTP) | CTP + H2O → CDP + H+ + Phosphate | cytosol | 3.6.1.5 | WP_072699432.1 | -
Ribonucleoside-diphosphate reductase (CDP) | CDP + Reduced thioredoxin → DCDP + H2O + Oxidized thioredoxin | cytosol | 1.17.4.1 | WP_072698957.1 or WP_072701106.1 or WP_072702836.1 or (WP_072699355.1 and WP_072699356.1) | -
Cytidylate kinase (dCMP) | ATP + DCMP ⇌ ADP + DCDP | cytosol | 2.7.4.25 | WP_072698767.1 | -
Nucleoside-diphosphate kinase (ATP:dCDP) | ATP + DCDP ⇌ ADP + DCTP | cytosol | 2.7.4.6 | WP_072698895.1 | -
DCTP deaminase | DCTP + H+ + H2O → DUTP + Ammonium | cytosol | 3.5.4.13 | WP_072703277.1 | -
DUTP diphosphatase | DUTP + H2O → DUMP + H+ + Diphosphate | cytosol | 3.6.1.23 | WP_072698474.1 or WP_072699354.1 | -
5'-nucleotidase (dUMP) | DUMP + H2O → Deoxyuridine + Phosphate | cytosol | 3.1.3.89 | WP_072698455.1 or WP_072704155.1 | -
Deoxyuridine kinase (ATP:Deoxyuridine) | ATP + Deoxyuridine → ADP + DUMP + H+ | cytosol | 2.7.1.21 | - | -
Thymidylate synthase | DUMP + 5,10-Methylenetetrahydrofolate → 7,8-Dihydrofolate + DTMP | cytosol | 2.1.1.45 | WP_072698543.1 or WP_072701561.1 or WP_072704739.1 | -
DTMP kinase | ATP + DTMP ⇌ ADP + DTDP | cytosol | 2.7.4.9 | WP_072699447.1 | -
Nucleoside-diphosphate kinase (ATP:dTDP) | ATP + DTDP ⇌ ADP + DTTP | cytosol | 2.7.4.6 | WP_072698895.1 | -
Nucleoside triphosphate pyrophosphorylase (dttp) | DTTP + H2O → DTMP + H+ + Diphosphate | cytosol | 3.6.1.19 | WP_072699354.1 or WP_084722519.1 | -
5'-nucleotidase (dTMP) | DTMP + H2O → Phosphate + Thymidine | cytosol | 3.1.3.89 | WP_072698455.1 or WP_072704155.1 | -
Nucleoside-diphosphate kinase (ATP:dUDP) | ATP + DUDP ⇌ ADP + DUTP | cytosol | 2.7.4.6 | WP_072698895.1 | -
Nucleoside triphosphate pyrophosphorylase (dctp) | DCTP + H2O → DCMP + H+ + Diphosphate | cytosol | 3.6.1.65 | WP_072699354.1 or WP_072699882.1 or WP_084722519.1 | -
5'-nucleotidase (dCMP) | DCMP + H2O → Deoxycytidine + Phosphate | cytosol | 3.1.3.89 | WP_072704155.1 | -
Nucleoside triphosphate pyrophosphorylase (ctp) | CTP + H2O → CMP + H+ + Diphosphate | cytosol | 3.6.1.8 | WP_072699882.1 or WP_084722519.1 | -
Ribonucleoside triphosphate reductase  CTP | CTP + Reduced thioredoxin → DCTP + H2O + Oxidized thioredoxin | cytosol | 1.17.4.2 | WP_072698957.1 | -
Diguanylate cyclase | 2 GTP → 2 Diphosphate + Cyclic diguanosine monophosphate | cytosol | - | WP_072699468.1 or WP_072699862.1 or WP_072701572.1 or WP_072702014.1 or WP_084722514.1 or WP_084722555.1 | -
GTP diphosphohydrolase | GTP + 2 H2O → GMP + 2 H+ + 2 Phosphate | cytosol | 3.6.1.5 | WP_072698429.1 | -
Guanylate kinase (GMP:ATP) | ATP + GMP ⇌ ADP + GDP | cytosol | 2.7.4.8 | WP_072698362.1 | -
5'-nucleotidase (GMP) | GMP + H2O → Guanosine + Phosphate | cytosol | 3.1.3.5 | WP_072704155.1 | -
GTP amine hydrolysis (spontaneous) | GTP + H+ + H2O → Ammonium + XTP | cytosol | - | none (spontaneous) | -
Nucleoside triphosphate pyrophosphorylase (xtp) | H2O + XTP → H+ + Diphosphate + Xanthosine 5'-phosphate | cytosol | 3.6.1.66 | WP_072698745.1 | -
5'-nucleotidase (XMP) | H2O + Xanthosine 5'-phosphate → Phosphate + Xanthosine | cytosol | 3.1.3.5 | WP_072704155.1 | -
Linear diguanylate phosphodiesterase | H2O + 5-Phosphoguanylyl(3->5)guanosine → 2 GMP + H+ | cytosol | - | - | -
Nucleoside-diphosphate kinase (ATP:GDP) | ATP + GDP ⇌ ADP + GTP | cytosol | 2.7.4.6 | WP_072698895.1 | -
Nucleoside-diphosphate kinase (ATP:UDP) | ATP + UDP ⇌ ADP + UTP | cytosol | 2.7.4.6 | WP_072698895.1 | -
Nucleoside triphosphate pyrophosphorylase (utp) | H2O + UTP → H+ + Diphosphate + UMP | cytosol | 3.6.1.8 | WP_084722519.1 | -
Ribonucleoside triphosphate reductase  UTP | Reduced thioredoxin + UTP → DUTP + H2O + Oxidized thioredoxin | cytosol | 1.17.4.2 | WP_072698957.1 | -
Nicotinate-nucleotide adenylyltransferase | ATP + H+ + Nicotinate D-ribonucleotide ⇌ Deamino-NAD+ + Diphosphate | cytosol | 2.7.7.18 | WP_084722472.1 | -
5'-nucleotidase (CMP) | CMP + H2O → Cytidine + Phosphate | cytosol | 3.1.3.91 | WP_072704155.1 | -
Cytidine deaminase | Cytidine + H+ + H2O → Ammonium + Uridine | cytosol | 3.5.4.5 | WP_072699513.1 | -
5'-nucleotidase (AMP) | AMP + H2O → Adenosine + Phosphate | cytosol | 3.1.3.5 | WP_072704155.1 | -
Adenosine deaminase | Adenosine + H+ + H2O → Inosine + Ammonium | cytosol | 3.5.4.4 | WP_072699511.1 or WP_072699943.1 or WP_072700895.1 | -
Adenosine kinase | Adenosine + ATP → ADP + AMP + H+ | cytosol | 2.7.1.74 | WP_072699146.1 | -
Nucleoside-triphosphatase (GTP) | GTP + H2O → GDP + H+ + Phosphate | cytosol | 3.6.5.6 | WP_072699432.1 | -
Nucleoside triphosphate pyrophosphorylase (gtp) | GTP + H2O → GMP + H+ + Diphosphate | cytosol | 3.6.1.8 | WP_084722519.1 | -
Nucleoside triphosphate pyrophosphorylase (atp) | ATP + H2O → AMP + H+ + Diphosphate | cytosol | 3.6.1.8 | WP_084722519.1 | -
Nucleoside triphosphate tripolyhydrolase | GTP + H2O → Guanosine + Inorganic triphosphate | cytosol | - | WP_072699257.1 | -
Ribonucleoside-diphosphate reductase (ADP) | ADP + Reduced thioredoxin → DADP + H2O + Oxidized thioredoxin | cytosol | 1.17.4.1 | WP_072698957.1 or WP_072701106.1 or WP_072702836.1 | -
Deoxyadenylate kinase | ATP + DAMP ⇌ ADP + DADP | cytosol | 2.7.4.3 | WP_072701091.1 | -
Nucleoside-diphosphate kinase (ATP:dADP) | ATP + DADP ⇌ ADP + DATP | cytosol | 2.7.4.6 | WP_072698895.1 | -
DATP amine hydrolysis (spontaneous) | DATP + H+ + H2O → DITP + Ammonium | cytosol | - | none (spontaneous) | -
Nucleoside triphosphate pyrophosphorylase (ditp) | DITP + H2O → DIMP + H+ + Diphosphate | cytosol | 3.6.1.66 | WP_072698745.1 | -
5'-nucleotidase (dIMP) | DIMP + H2O → Deoxyinosine + Phosphate | cytosol | - | WP_072704155.1 | -
Nucleoside triphosphate pyrophosphorylase (datp) | DATP + H2O → DAMP + H+ + Diphosphate | cytosol | 3.6.1.19 | WP_072698443.1 or WP_084722519.1 | -
5'-nucleotidase (dAMP) | DAMP + H2O → Deoxyadenosine + Phosphate | cytosol | 3.1.3.89 | WP_072704155.1 | -
Deoxyadenosine deaminase | Deoxyadenosine + H+ + H2O → Deoxyinosine + Ammonium | cytosol | 3.5.4.4 | WP_072699943.1 | -
Ribonucleoside-diphosphate reductase (GDP) | GDP + Reduced thioredoxin → DGDP + H2O + Oxidized thioredoxin | cytosol | 1.17.4.1 | WP_072698957.1 or WP_072701106.1 or WP_072702836.1 or (WP_072699355.1 and WP_072699356.1) | -
Deoxyguanylate kinase (dGMP:ATP) | ATP + DGMP ⇌ ADP + DGDP | cytosol | 2.7.4.8 | WP_072698362.1 | -
Nucleoside-diphosphate kinase (ATP:dGDP) | ATP + DGDP ⇌ ADP + DGTP | cytosol | 2.7.4.6 | WP_072698895.1 | -
Nucleoside triphosphate pyrophosphorylase (dgtp) | DGTP + H2O → DGMP + H+ + Diphosphate | cytosol | 3.6.1.19 | WP_084722519.1 | -
5'-nucleotidase (dGMP) | DGMP + H2O → Deoxyguanosine + Phosphate | cytosol | 3.1.3.89 | WP_072704155.1 | -
Nucleoside triphosphate tripolyhydrolase | DGTP + H2O → Deoxyguanosine + Inorganic triphosphate | cytosol | 3.1.5.1 | WP_072699257.1 | -
Ribonucleoside-diphosphate reductase (UDP) | Reduced thioredoxin + UDP → DUDP + H2O + Oxidized thioredoxin | cytosol | 1.17.4.1 | WP_072698957.1 or WP_072701106.1 or WP_072702836.1 | -
Ribonucleoside triphosphate reductase  ATP | ATP + Reduced thioredoxin → DATP + H2O + Oxidized thioredoxin | cytosol | 1.17.4.2 | WP_072698957.1 | -
Ribonucleoside triphosphate reductase  GTP | GTP + Reduced thioredoxin → DGTP + H2O + Oxidized thioredoxin | cytosol | 1.17.4.2 | WP_072698957.1 | -
Ribonucleoside-triphosphate reductase (GTP) (flavodoxin) | GTP + Flavodoxin (reduced) - obsolete → DGTP + H2O + Flavodoxin (oxidized) - obsolete | cytosol | - | - | -

Subsystem: Nucleotide Salvage Pathway